Protein biosynthesis > translation elongation > eEF5 poly-P/G elongation factor activity > regulatory eEF5 hypusination
Beta vulgaris, MapMan bin assignment (PLAZA 5.0)

Identifier: 17.5.3.2
Parent bin: Protein biosynthesis > translation elongation > eEF5 poly-P/G elongation factor activity
Child terms with annotated genes: Protein biosynthesis > translation elongation > eEF5 poly-P/G elongation factor activity > regulatory eEF5 hypusination > deoxyhypusine synthase (1); Protein biosynthesis > translation elongation > eEF5 poly-P/G elongation factor activity > regulatory eEF5 hypusination > deoxyhypusine hydroxylase (1)

Protein biosynthesis > translation elongation > eEF5 poly-P/G elongation factor activity > regulatory eEF5 hypusination > deoxyhypusine synthase (1):
EL10Ac6g14643

Protein biosynthesis > translation elongation > eEF5 poly-P/G elongation factor activity > regulatory eEF5 hypusination > deoxyhypusine hydroxylase (1):
EL10Ac5g10427
